Organism: Ostreococcus lucimarinus
Source: MapMan bin assignment (Mercator4 X4, Ensembl Plants 39)

Fatty acid synthesis (35):
OSTLU_15111, OSTLU_25107, OSTLU_51664, OSTLU_44757, OSTLU_16833, OSTLU_11, OSTLU_42161, OSTLU_15203, OSTLU_12474, OSTLU_29762, OSTLU_2905, OSTLU_41212, OSTLU_4751, OSTLU_29849, OSTLU_27147, OSTLU_49170, OSTLU_17312, OSTLU_32790, OSTLU_12103, OSTLU_24150, OSTLU_42236, OSTLU_26769, OSTLU_35130, OSTLU_39013, OSTLU_44400,
OSTLU_89176, OSTLU_12372, OSTLU_14601, OSTLU_35878, OSTLU_39972, OSTLU_13214, OSTLU_87414, OSTLU_18582, OSTLU_49715, OSTLU_29682

Glycerolipid synthesis (18):
OSTLU_93031, OSTLU_5256, OSTLU_30372, OSTLU_7533, OSTLU_19583, OSTLU_28292, OSTLU_27669, OSTLU_37424, OSTLU_8198, OSTLU_39077, OSTLU_31162, OSTLU_33830, OSTLU_3295, OSTLU_35343, OSTLU_33520, GpaT, OSTLU_32481, OSTLU_5483

Galactolipid and sulfolipid synthesis (8):
- OSTLU_43238 (hypothetical protein)
- OSTLU_46754 (predicted protein)
- OSTLU_43286 (hypothetical protein)
- OSTLU_37583 (predicted protein)
- MgdA (Monogalactosyldiacylglycerol (MGDG) synthase)
- OSTLU_17319 (hypothetical protein)
- OSTLU_46154 (hypothetical protein)
- OSTLU_88889 (predicted protein)

Sphingolipid (8):
SgpL OSTLU_15110 OSTLU_17414 OSTLU_40144 OSTLU_36758 OSTLU_40179 OSTLU_30392 OSTLU_41697

Phytosterols (7):
OSTLU_49215, OSTLU_30710, OSTLU_42420, OSTLU_38826, OSTLU_43938, OSTLU_6297, OSTLU_1469

A synthesis (1):
OSTLU_10320

Degradation (19):
- OSTLU_12282 (predicted protein)
- OSTLU_13743 (predicted protein)
- OSTLU_16135 (hypothetical protein)
- OSTLU_17468 (hypothetical protein)
- OSTLU_26758 (predicted protein)
- OSTLU_26886 (predicted protein)
- OSTLU_27638 (hypothetical protein)
- OSTLU_30486 (predicted protein)
- OSTLU_31875 (hypothetical protein)
- OSTLU_32074 (hypothetical protein)
- OSTLU_37633 (predicted protein)
- OSTLU_40224 (predicted protein)
- OSTLU_4077 (predicted protein)
- OSTLU_40909 (hypothetical protein)
- OSTLU_41292 (hypothetical protein)
- OSTLU_45141 (predicted protein)
- OSTLU_49128 (predicted protein)
- OSTLU_50249 (hypothetical protein)
- OSTLU_88172 (predicted protein)

Transport (7):
- OSTLU_15948 (hypothetical protein)
- OSTLU_16468 (ABC(ATP-binding) family transporter: toluene tolerance)
- OSTLU_26876 (ABC(membrane) family transporter: toluene tolerance)
- OSTLU_41114 (hypothetical protein)
- OSTLU_44624 (predicted protein)
- OSTLU_49740 (P-ATPase family transporter: phospholipid)
- Smo4 (uncharacterized protein)

Bodies-associated activities (1):
OSTLU_30523

MapMan bin: Lipid metabolism
Identifier: 5
Child terms with annotated genes: Lipid metabolism > fatty acid synthesis (35); Lipid metabolism > glycerolipid synthesis (18); Lipid metabolism > galactolipid and sulfolipid synthesis (8); Lipid metabolism > sphingolipid metabolism (8); Lipid metabolism > phytosterols (7); Lipid metabolism > lipid A synthesis (1); Lipid metabolism > lipid degradation (19); Lipid metabolism > lipid transport (7); Lipid metabolism > lipid bodies-associated activities (1)
